Protein homeostasis > ubiquitin-proteasome system > ubiquitin-fold protein conjugation > RUB/NEDD8 conjugation (neddylation) > RUB ligase E3 activities
Triticum aestivum, MapMan bin assignment (PLAZA 5.0)

Identifier: 19.2.2.3.4
Parent bin: Protein homeostasis > ubiquitin-proteasome system > ubiquitin-fold protein conjugation > RUB/NEDD8 conjugation (neddylation)
Child terms with annotated genes: Protein homeostasis > ubiquitin-proteasome system > ubiquitin-fold protein conjugation > RUB/NEDD8 conjugation (neddylation) > RUB ligase E3 activities > RUB ligase E3 protein (RBX1) (5); Protein homeostasis > ubiquitin-proteasome system > ubiquitin-fold protein conjugation > RUB/NEDD8 conjugation (neddylation) > RUB ligase E3 activities > RUB ligase E3 protein (DCN1) (3)

Protein homeostasis > ubiquitin-proteasome system > ubiquitin-fold protein conjugation > RUB/NEDD8 conjugation (neddylation) > RUB ligase E3 activities > RUB ligase E3 protein (RBX1) (5):
LOC123145238 LOC123137940 LOC123172497 LOC123128144 TraesCS3B03G0002800

Protein homeostasis > ubiquitin-proteasome system > ubiquitin-fold protein conjugation > RUB/NEDD8 conjugation (neddylation) > RUB ligase E3 activities > RUB ligase E3 protein (DCN1) (3):
LOC123111003, LOC123102797, LOC123119929
